# Superoxide Radicals Degradation (SMP0363903)

Organism: Cedecea davisae DSM 4568
Category: Metabolite Pathway / Metabolic
Propagated by homology from SMP0002066

## Description
In gram-negative bacteria, cytoplasmic and periplasmic isozymes of superoxide dismutase (SOD) is their defense system against superoxide anion (O2-). In E.coli, there are several SOD isozymes which are manganese-cofactored (MnSOD), iron-cofactored (FeSOD) and copper, zinc-cofactored (CuZnSOD) in perplasm, and they can be generated by autooxidation of dihydromenaquinone in the cytoplasmic membrane. In E.coli, MnSOD and FeSOD have similar structure and kinetic, but CuZnSOD is monomeric. FeSOD is the only SOD in E.coli under anaerobic conditions. MnSOD is induced by environmental stress condition as well as aerobic growth. CuZnSOD is induced in stationary phase. SOD will catalyze the superoxide anion to form oxygen and H2O2. With increasing concentration of H2O2, catalase such as cryptic adenine deaminase is induced in E.coli to degrade H2O2 into water and oxygen.

## Proteins
Adenine deaminase

## Genes in the diagram
ade, HMPREF0201_04064, HMPREF0201_01789

## Compounds and other labels in the diagram
Hydrogen Ion; Hydrogen peroxide; Oxygen; Superoxide; Water